# Glyoxylate and dicarboxylate metabolism - Terriglobus saanensis
KEGG pathway tsa00630
Organism: Terriglobus saanensis (Prokaryotes > Bacteria > Acidobacteriota > Terriglobus)
Projected from a reference pathway through KEGG orthologs, so not all of it need apply to this organism.
Class: Metabolism > Carbohydrate metabolism

## Reactions
* (2S)-Ethylmalonyl-CoA <=> (2R)-Ethylmalonyl-CoA (R09979, EC 5.1.99.1). Catalysed by methylmalonyl-CoA/ethylmalonyl-CoA epimerase: AciPR4_3516.
* (S)-Methylmalonyl-CoA => (R)-Methylmalonyl-CoA. (R)-Methylmalonyl-CoA <=> (S)-Methylmalonyl-CoA (R02765, EC 5.1.99.1). Catalysed by methylmalonyl-CoA/ethylmalonyl-CoA epimerase: AciPR4_3516.
* 2-Phosphoglycolate => Glycolate. 2-Phosphoglycolate + H2O <=> Glycolate + Orthophosphate (R01334, EC 3.1.3.18). Catalysed by phosphoglycolate phosphatase: AciPR4_0731, AciPR4_1802.
* Hydrogen peroxide => Oxygen. 2 Hydrogen peroxide <=> Oxygen + 2 H2O (R00009, EC 1.11.1.6). Catalysed by catalase: AciPR4_3937.
* Glycine => L-Serine. 5,10-Methylenetetrahydrofolate + Glycine + H2O <=> Tetrahydrofolate + L-Serine (R00945, EC 2.1.2.1). Catalysed by glycine hydroxymethyltransferase: AciPR4_4070.
* Glycine => Ammonia. Glycine + Tetrahydrofolate + NAD+ <=> 5,10-Methylenetetrahydrofolate + Ammonia + CO2 + NADH + H+ (R01221, EC 1.4.1.27). Catalysed by glycine cleavage system P protein (glycine dehydrogenase) subunit 1: AciPR4_3083; glycine cleavage system P protein (glycine dehydrogenase) subunit 2: AciPR4_3085; dihydrolipoyl dehydrogenase: AciPR4_0011; glycine cleavage system T protein (aminomethyltransferase): AciPR4_3080; glycine cleavage system H protein: AciPR4_3081.
* Acetyl-CoA + Oxaloacetate <=> Citrate. Citrate + CoA <=> Acetyl-CoA + H2O + Oxaloacetate (R00351, EC 2.3.3.5). Catalysed by 2-methylcitrate synthase: AciPR4_2993.
* Citrate <=> cis-Aconitate. Citrate <=> cis-Aconitate + H2O (R01325, EC 4.2.1.3). Catalysed by aconitate hydratase A / 2-methylisocitrate dehydratase: AciPR4_2800, AciPR4_2804, AciPR4_3821.
* cis-Aconitate <=> Isocitrate. Isocitrate <=> cis-Aconitate + H2O (R01900, EC 4.2.1.3). Catalysed by aconitate hydratase A / 2-methylisocitrate dehydratase: AciPR4_2800, AciPR4_2804, AciPR4_3821.
* Oxalate => Formate. Oxalate <=> Formate + CO2 (R00522, EC 4.1.1.2). Catalysed by oxalate decarboxylase: AciPR4_0039.
* Formate <=> CO2. Formate + NAD+ <=> H+ + CO2 + NADH (R00519, EC 1.17.1.9). Catalysed by formate dehydrogenase major subunit: AciPR4_0370.
* L-Glutamate => L-Glutamine. ATP + L-Glutamate + Ammonia <=> ADP + Orthophosphate + L-Glutamine (R00253, EC 6.3.1.2). Catalysed by glutamine synthetase: AciPR4_1794.
* L-Glutamine + 2-Oxoglutarate => L-Glutamate. 2 L-Glutamate + 2 Oxidized ferredoxin <=> L-Glutamine + 2-Oxoglutarate + 2 Reduced ferredoxin + 2 H+ (R00021, EC 1.4.7.1). Catalysed by glutamate synthase (ferredoxin): AciPR4_2050.
* Hydroxypyruvate <=> 2-Hydroxy-3-oxopropanoate (R01394, EC 5.3.1.22). Catalysed by hydroxypyruvate isomerase: AciPR4_1588, AciPR4_4247.
* D-Glycerate => 2-Phospho-D-glycerate. D-Glycerate + ATP <=> 2-Phospho-D-glycerate + ADP (R08572, EC 2.7.1.165). Catalysed by glycerate 2-kinase: AciPR4_1527.
* Acetate => Acetyl-CoA. ATP + Acetate + CoA <=> AMP + Diphosphate + Acetyl-CoA (R00235, EC 6.2.1.1). Catalysed by acetyl-CoA synthetase: AciPR4_1147.
* 4-Hydroxy-2-oxoglutarate <=> Pyruvate + Glyoxylate (R00470, EC 4.1.3.42). Catalysed by 2-dehydro-3-deoxyphosphogluconate aldolase / (4S)-4-hydroxy-2-oxoglutarate aldolase: AciPR4_1696.
* N-Formylderivatives => Formate. 10-Formyltetrahydrofolate + H2O <=> Formate + Tetrahydrofolate (R00944, EC 3.5.1.10). Catalysed by formyltetrahydrofolate deformylase: AciPR4_3572.

## Other genes on the map
* AciPR4_1663: malate synthase

## Modules complete in this genome
* Glycine cleavage system (M00621)
